Coenzyme A biosynthesis in Aquimarina aggregata

Class: Cofactor biosynthesis. Proteins placed by automatic annotation (unreviewed entries).

Sub-pathway: CoA from (R)-pantothenate
Step 1 of 5: pantothenate kinase (EC 2.7.1.33). Genes: coaX (AWE51_16670, A0A163D435)
  (R)-pantothenate + ATP = (R)-4'-phosphopantothenate + ADP + H(+) [RHEA:16373]
Step 3 of 5: phosphopantothenoylcysteine decarboxylase (EC 4.1.1.36); phosphopantothenate--cysteine ligase (CTP) (EC 6.3.2.5). Genes: coaBC (AWE51_20655, A0A162DKH8)
  N-[(R)-4-phosphopantothenoyl]-L-cysteine + H(+) = (R)-4'-phosphopantetheine + CO2 [RHEA:16793]
  (R)-4'-phosphopantothenate + L-cysteine + CTP = N-[(R)-4-phosphopantothenoyl]-L-cysteine + CMP + diphosphate + H(+) [RHEA:19397]
Step 4 of 5: pantetheine-phosphate adenylyltransferase (EC 2.7.7.3). Genes: coaD (AWE51_06020, A0A163AFC0)
  (R)-4'-phosphopantetheine + ATP + H(+) = 3'-dephospho-CoA + diphosphate [RHEA:19801]
Step 5 of 5: dephospho-CoA kinase (EC 2.7.1.24). Genes: coaE (AWE51_20625, A0A163BUS1)
  3'-dephospho-CoA + ATP = ADP + CoA + H(+) [RHEA:18245]
